Clusters of the STRING functional association network
Organism: Vigna angularis

Mixed, incl. Alkylbase DNA N-glycosylase activity, and peptidyl-L-cysteine S-palmitoylation: A0A0L9T3X0, A0A0L9T9D1, A0A0L9TQQ6, A0A0L9TR44, A0A0L9U0B7, A0A0L9U3K0, A0A0L9U7E3, A0A0L9U7G3, A0A0L9UFV8, A0A0L9UJ98, A0A0L9UMN4, A0A0L9USC6, A0A0L9UTC7, GAUR2, A0A0L9V9M3, A0A0L9VA89, A0A0L9VFL0, A0A0L9VIA5, A0A0L9VKU0, A0A0L9VPC8
Alkylbase DNA N-glycosylase activity, and U-box domain: A0A0L9T3X0, A0A0L9T9D1, A0A0L9TQQ6, A0A0L9U3K0, A0A0L9UJ98, A0A0L9USC6, A0A0L9UTC7, GAUR2, A0A0L9V9M3, A0A0L9VA89, A0A0L9VFL0, A0A0L9VPC8
Methyladenine glycosylase: A0A0L9U3K0, A0A0L9USC6, A0A0L9UTC7, GAUR2, A0A0L9VA89
Mixed, incl. Fluoride transmembrane transport, and Hsp70-interacting protein, N-terminal: A0A0L9TR44, A0A0L9U0B7, A0A0L9U7G3, A0A0L9UFV8, A0A0L9VIA5, A0A0L9VKU0
Mixed, incl. Fungal lipase-like domain, and Regulation of ketone biosynthetic process: A0A0L9T3V8, A0A0L9T467, A0A0L9TAM9, A0A0L9TED2, A0A0L9TF99, A0A0L9TFI2, A0A0L9TIL9, A0A0L9TIV9, A0A0L9TLC2, A0A0L9TN31, A0A0L9TPB4, A0A0L9TSK9, A0A0L9TUC7, A0A0L9TX59, A0A0L9U7M5, A0A0L9UMU8, A0A0L9UNT0, A0A0L9UPY8, A0A0L9UQR2, A0A0L9UST4, A0A0L9V1M8, A0A0L9VFC0, A0A0L9VPS2, A0A0L9VUW0
Mixed, incl. Triacylglycerol lipase OBL1-like, and Phospholipase A1-II: A0A0L9T3V8, A0A0L9T467, A0A0L9TF99, A0A0L9TFI2, A0A0L9TIL9, A0A0L9TIV9, A0A0L9TLC2, A0A0L9TN31, A0A0L9TSK9, A0A0L9TX59, A0A0L9UPY8, A0A0L9UQR2, A0A0L9V1M8, A0A0L9VFC0, A0A0L9VPS2, A0A0L9VUW0
Triacylglycerol lipase OBL1-like, and Phospholipase A1-II: A0A0L9T467, A0A0L9TF99, A0A0L9TIL9, A0A0L9TIV9, A0A0L9TLC2, A0A0L9TN31, A0A0L9UPY8, A0A0L9UQR2, A0A0L9V1M8, A0A0L9VFC0, A0A0L9VUW0
Triacylglycerol lipase OBL1-like, and Phospholipase A1-II: A0A0L9TIL9, A0A0L9TLC2, A0A0L9TN31, A0A0L9UQR2, A0A0L9V1M8, A0A0L9VUW0
Mixed, incl. 5-deoxynucleotidase activity, and BAAT / Acyl-CoA thioester hydrolase C terminal: A0A0L9TAM9, A0A0L9U7M5, A0A0L9UMU8, A0A0L9UNT0, A0A0L9UST4
Mostly uncharacterized, incl. Extensin-like protein repeat, and Chitin binding: A0A0L9T2W4, A0A0L9T3P6, A0A0L9T6W7, A0A0L9T901, A0A0L9T9Z3, A0A0L9TB59, A0A0L9TB69, A0A0L9TBW8, A0A0L9TCB2, A0A0L9TFE0, A0A0L9TFL3, A0A0L9TGV6, A0A0L9TH45, A0A0L9TI27, A0A0L9TJ96, A0A0L9TK87, A0A0L9TQS4, A0A0L9TYB6, A0A0L9TYX2, A0A0L9TZE1, A0A0L9U575, A0A0L9UAZ0, A0A0L9UB95, A0A0L9UBF0, A0A0L9UFG4, A0A0L9UL40, A0A0L9ULS1, A0A0L9USU0, A0A0L9UUD4, A0A0L9UXV0, A0A0L9UXX9, A0A0L9V1T0, A0A0L9V243, A0A0L9V256, A0A0L9V3A6, A0A0L9V454, A0A0L9VA44, A0A0L9VA81, A0A0L9VBH5, A0A0L9VBY8, A0A0L9VE40, A0A0L9VKY9, A0A0L9VLJ7, A0A0L9VNL1, A0A0L9VS98
Mostly uncharacterized, incl. Extensin-like protein repeat, and PLD-regulated protein1-like: A0A0L9T2W4, A0A0L9T3P6, A0A0L9T6W7, A0A0L9T901, A0A0L9T9Z3, A0A0L9TB69, A0A0L9TBW8, A0A0L9TCB2, A0A0L9TFE0, A0A0L9TGV6, A0A0L9TH45, A0A0L9TK87, A0A0L9TQS4, A0A0L9TYB6, A0A0L9TZE1, A0A0L9U575, A0A0L9UAZ0, A0A0L9UB95, A0A0L9UBF0, A0A0L9UFG4, A0A0L9UL40, A0A0L9USU0, A0A0L9UUD4, A0A0L9V1T0, A0A0L9V243, A0A0L9V256, A0A0L9V3A6, A0A0L9VA81, A0A0L9VBH5, A0A0L9VBY8, A0A0L9VE40, A0A0L9VKY9, A0A0L9VLJ7, A0A0L9VNL1
Mostly uncharacterized, incl. PLD-regulated protein1-like, and Protein of unknown function DUF4573: A0A0L9T2W4, A0A0L9T3P6, A0A0L9T901, A0A0L9T9Z3, A0A0L9TBW8, A0A0L9TCB2, A0A0L9TGV6, A0A0L9TK87, A0A0L9TQS4, A0A0L9TYB6, A0A0L9TZE1, A0A0L9U575, A0A0L9UB95, A0A0L9UFG4, A0A0L9UL40, A0A0L9USU0, A0A0L9UUD4, A0A0L9V243, A0A0L9V256, A0A0L9V3A6, A0A0L9VA81, A0A0L9VBH5, A0A0L9VBY8, A0A0L9VE40, A0A0L9VKY9, A0A0L9VNL1
Mostly uncharacterized, incl. Cellular component assembly involved in morphogenesis, and Protein WUSCHEL-like: A0A0L9T2W4, A0A0L9T3P6, A0A0L9T901, A0A0L9T9Z3, A0A0L9TQS4, A0A0L9U575, A0A0L9UB95, A0A0L9UFG4, A0A0L9UL40, A0A0L9USU0, A0A0L9V243, A0A0L9V256, A0A0L9V3A6, A0A0L9VA81, A0A0L9VBY8, A0A0L9VE40, A0A0L9VKY9
Mixed, incl. Cellular component assembly involved in morphogenesis, and Protein WUSCHEL-like: A0A0L9T2W4, A0A0L9TQS4, A0A0L9U575, A0A0L9UB95, A0A0L9UFG4, A0A0L9UL40, A0A0L9V243, A0A0L9V3A6, A0A0L9VBY8, A0A0L9VKY9
Uncharacterized: A0A0L9TQS4, A0A0L9UFG4, A0A0L9V243, A0A0L9V3A6, A0A0L9VBY8
Uncharacterized: A0A0L9T3P6, A0A0L9T9Z3, A0A0L9USU0, A0A0L9VA81, A0A0L9VE40
Mixed, incl. Protein of unknown function DUF4573, and Cellular component assembly involved in morphogenesis: A0A0L9TBW8, A0A0L9TCB2, A0A0L9TYB6, A0A0L9UUD4, A0A0L9VBH5
Extensin-like protein repeat, and PORR family: A0A0L9TFE0, A0A0L9UAZ0, A0A0L9UBF0, A0A0L9V1T0, A0A0L9VLJ7
Mostly uncharacterized, incl. Chitin binding: A0A0L9TB59, A0A0L9TFL3, A0A0L9TJ96, A0A0L9TYX2, A0A0L9UXV0, A0A0L9V454, A0A0L9VS98
Mostly uncharacterized, incl. Cellular component assembly involved in morphogenesis, and Transcription regulator complex: A0A0L9T2T7, A0A0L9T654, A0A0L9T6V9, A0A0L9TAD1, A0A0L9TCB7, A0A0L9THW5, A0A0L9URK1, A0A0L9URV2, A0A0L9UTK4, A0A0L9UTX0, A0A0L9V2A4
Mixed, incl. Cellular component assembly involved in morphogenesis, and Transcription regulator complex: A0A0L9TCB7, A0A0L9THW5, A0A0L9URK1, A0A0L9UTK4, A0A0L9V2A4
Root UVB sensitive family, and PLAC8 family: A0A0L9THU7, A0A0L9TT95, A0A0L9U444, A0A0L9UPR3, A0A0L9UT25, A0A0L9VKR4
Mixed, incl. Organ specific protein, and Potato inhibitor I family: A0A0L9TD35, A0A0L9TY84, A0A0L9V418, A0A0L9V747, A0A0L9VHY5
Mixed, incl. SAM dependent carboxyl methyltransferase, and Glycine-rich domain-containing protein-like: A0A0L9T5W9, A0A0L9TE22, A0A0L9TMN8, A0A0L9TT44, A0A0L9U2P5, A0A0L9U3T0, A0A0L9U4Y4, A0A0L9UA36, A0A0L9UXX1, A0A0L9UY28, A0A0L9VDZ5, A0A0L9VE89, A0A0L9VS84, A0A0L9VST6, A0A0L9VSU7
Mixed, incl. Glycine-rich domain-containing protein-like, and Pectinacetylesterase: A0A0L9TE22, A0A0L9TT44, A0A0L9U4Y4, A0A0L9UA36, A0A0L9UY28
SAM dependent carboxyl methyltransferase: A0A0L9TMN8, A0A0L9U2P5, A0A0L9U3T0, A0A0L9VS84, A0A0L9VSU7
Mixed, incl. Jasmonoyl-valine synthetase activity, and Ternary complex factor MIP1, leucine-zipper: A0A0L9T3T0, A0A0L9T4T5, A0A0L9TGP8, A0A0L9UCM1, A0A0L9UNB5, A0A0L9URD4, A0A0L9V392, A0A0L9V795, A0A0L9V8V8, A0A0L9VLF7
Jasmonoyl-valine synthetase activity, and Organic solute transporter Ostalpha: A0A0L9T3T0, A0A0L9UNB5, A0A0L9URD4, A0A0L9V392, A0A0L9VLF7
Ternary complex factor MIP1, leucine-zipper, and Protein of unknown function DUF829, TMEM53: A0A0L9T4T5, A0A0L9TGP8, A0A0L9UCM1, A0A0L9V795, A0A0L9V8V8
Mixed, incl. Magnesium transporter NIPA, and TBC/RABGAPs: A0A0L9T4X0, A0A0L9T5L2, A0A0L9TH20, A0A0L9TJ07, A0A0L9TMZ3, A0A0L9TNW6, A0A0L9TPJ5, A0A0L9TR97, A0A0L9TRB8, A0A0L9TRC7, A0A0L9TTJ2, A0A0L9TUI4, A0A0L9TY99, A0A0L9U3C8, A0A0L9UCJ2, A0A0L9UFY5, A0A0L9UHT3, A0A0L9UHX9, A0A0L9UKZ4, A0A0L9UMM8, A0A0L9UPE7, A0A0L9UPF5, A0A0L9UTY7, A0A0L9UVN4, A0A0L9V180, A0A0L9V5M9, A0A0L9V7R4, A0A0L9VAK3, A0A0L9VDM2, A0A0L9VM14, A0A0L9VTM9
Mixed, incl. TBC/RABGAPs, and EXS family: A0A0L9T4X0, A0A0L9TH20, A0A0L9TMZ3, A0A0L9TPJ5, A0A0L9TR97, A0A0L9TRB8, A0A0L9TRC7, A0A0L9TUI4, A0A0L9U3C8, A0A0L9UCJ2, A0A0L9UKZ4, A0A0L9UMM8, A0A0L9UPE7, A0A0L9UPF5, A0A0L9UTY7, A0A0L9V180, A0A0L9V5M9, A0A0L9VDM2, A0A0L9VTM9
TBC/RABGAPs, and PTR2 family proton/oligopeptide symporter, conserved site: A0A0L9TMZ3, A0A0L9TR97, A0A0L9TRB8, A0A0L9TRC7, A0A0L9TUI4, A0A0L9UCJ2, A0A0L9UKZ4, A0A0L9UPE7, A0A0L9UPF5, A0A0L9V180, A0A0L9V5M9
TBC/RABGAPs: A0A0L9TMZ3, A0A0L9TR97, A0A0L9TRB8, A0A0L9V180, A0A0L9V5M9
Mixed, incl. EXS family, and tRNA 2-O-methyltransferase activity: A0A0L9T4X0, A0A0L9TH20, A0A0L9TPJ5, A0A0L9U3C8, A0A0L9UMM8, A0A0L9UTY7, A0A0L9VTM9
Magnesium transporter NIPA, and Glycolipid transfer protein (GLTP): A0A0L9T5L2, A0A0L9TJ07, A0A0L9TNW6, A0A0L9TTJ2, A0A0L9TY99, A0A0L9UFY5, A0A0L9UHT3, A0A0L9UHX9, A0A0L9UVN4, A0A0L9V7R4, A0A0L9VAK3, A0A0L9VM14
Magnesium transporter NIPA, and Glycolipid transfer protein (GLTP): A0A0L9TJ07, A0A0L9TTJ2, A0A0L9TY99, A0A0L9UHX9, A0A0L9V7R4, A0A0L9VAK3
Mixed, incl. G0 and Early G1, and Drug-mediated inhibition of CDK4/CDK6 activity: A0A0L9T3M4, A0A0L9T5A6, A0A0L9T646, A0A0L9T8L3, A0A0L9TAM8, A0A0L9TB72, A0A0L9TDF6, A0A0L9TDH0, A0A0L9TE13, A0A0L9TE44, A0A0L9TID1, A0A0L9TM09, A0A0L9TT02, A0A0L9TVR4, A0A0L9TW56, A0A0L9TZK9, A0A0L9U086, A0A0L9U237, A0A0L9U446, A0A0L9U4R0, A0A0L9U884, A0A0L9UA20, A0A0L9UW39, A0A0L9UXC2, A0A0L9UZM8, A0A0L9V4B0, A0A0L9V5T4, A0A0L9V635, A0A0L9V7W2, A0A0L9V9T4, A0A0L9VFL9, A0A0L9VH49, A0A0L9VHI4, A0A0L9VJY2, A0A0L9VQK4, A0A0L9VSR5, A0A0L9VT06
G0 and Early G1, and Drug-mediated inhibition of CDK4/CDK6 activity: A0A0L9T3M4, A0A0L9T5A6, A0A0L9T646, A0A0L9T8L3, A0A0L9TAM8, A0A0L9TB72, A0A0L9TDF6, A0A0L9TDH0, A0A0L9TE13, A0A0L9TE44, A0A0L9TID1, A0A0L9TT02, A0A0L9TVR4, A0A0L9TZK9, A0A0L9U086, A0A0L9U237, A0A0L9U446, A0A0L9U4R0, A0A0L9UA20, A0A0L9UW39, A0A0L9UXC2, A0A0L9UZM8, A0A0L9V5T4, A0A0L9V635, A0A0L9V7W2, A0A0L9V9T4, A0A0L9VFL9, A0A0L9VH49, A0A0L9VJY2, A0A0L9VQK4, A0A0L9VSR5, A0A0L9VT06
G0 and Early G1, and E2F transcription factor CC-MB domain: A0A0L9T3M4, A0A0L9T5A6, A0A0L9T8L3, A0A0L9TAM8, A0A0L9TB72, A0A0L9TDF6, A0A0L9TDH0, A0A0L9TE13, A0A0L9TE44, A0A0L9TID1, A0A0L9TT02, A0A0L9U086, A0A0L9U237, A0A0L9U4R0, A0A0L9UA20, A0A0L9UXC2, A0A0L9UZM8, A0A0L9V5T4, A0A0L9V635, A0A0L9V7W2, A0A0L9V9T4, A0A0L9VFL9, A0A0L9VH49, A0A0L9VJY2, A0A0L9VQK4, A0A0L9VSR5, A0A0L9VT06
G0 and Early G1, and E2F transcription factor CC-MB domain: A0A0L9T3M4, A0A0L9T5A6, A0A0L9T8L3, A0A0L9TAM8, A0A0L9TB72, A0A0L9TDF6, A0A0L9TDH0, A0A0L9TE13, A0A0L9TE44, A0A0L9TID1, A0A0L9TT02, A0A0L9U086, A0A0L9U237, A0A0L9U4R0, A0A0L9V5T4, A0A0L9V635, A0A0L9V7W2, A0A0L9V9T4, A0A0L9VFL9, A0A0L9VH49, A0A0L9VJY2, A0A0L9VSR5
